One subsystem of EMBL GEMs Fulvimarina manganoxydans CGMCC 1 10972, a genome-scale metabolic model of Fulvimarina manganoxydans CGMCC 1 10972: 23 reactions and 22 genes.
The model file names no subsystems; reactions are grouped by the subsystem or pathway that their identifiers have in BiGG, VMH, KEGG or MetaCyc, so a group may be only a fragment of its pathway.

- L-Aspartate + GTP + IMP → N6-(1,2-Dicarboxyethyl)-AMP + GDP + 2 H+ + Phosphate in the cytosol. Adenylosuccinate synthase (EC 6.3.4.4), encoded by WP_084412201.1.
- N6-(1,2-Dicarboxyethyl)-AMP ⇌ AMP + Fumarate in the cytosol. Adenylsuccinate lyase (EC 4.3.2.2), encoded by WP_084409625.1.
- (S)-2-[5-Amino-1-(5-phospho-D-ribosyl)imidazole-4-carboxamido]succinate ⇌ 5-Amino-1-(5-Phospho-D-ribosyl)imidazole-4-carboxamide + Fumarate in the cytosol. Adenylosuccinate lyase (EC 4.3.2.2), encoded by WP_084409625.1.
- 10-Formyltetrahydrofolate + 5-Amino-1-(5-Phospho-D-ribosyl)imidazole-4-carboxamide ⇌ 5-Formamido-1-(5-phospho-D-ribosyl)imidazole-4-carboxamide + 5,6,7,8-Tetrahydrofolate in the cytosol. Phosphoribosylaminoimidazolecarboxamide formyltransferase (EC 2.1.2.3), encoded by WP_084412116.1.
- H2O + IMP ⇌ 5-Formamido-1-(5-phospho-D-ribosyl)imidazole-4-carboxamide in the cytosol. IMP cyclohydrolase (EC 3.5.4.10), encoded by WP_084412116.1.
- 10-Formyltetrahydrofolate + N1-(5-Phospho-D-ribosyl)glycinamide ⇌ N2-Formyl-N1-(5-phospho-D-ribosyl)glycinamide + H+ + 5,6,7,8-Tetrahydrofolate in the cytosol. Phosphoribosylglycinamide formyltransferase (EC 2.1.2.2), encoded by WP_084408963.1.
- ATP + N2-Formyl-N1-(5-phospho-D-ribosyl)glycinamide + L-Glutamine + H2O → ADP + 2-(Formamido)-N1-(5-phospho-D-ribosyl)acetamidine + L-Glutamate + H+ + Phosphate in the cytosol. Phosphoribosylformylglycinamidine synthase (EC 6.3.5.3), encoded by WP_084408140.1.
- ATP + 2-(Formamido)-N1-(5-phospho-D-ribosyl)acetamidine → ADP + 5-amino-1-(5-phospho-D-ribosyl)imidazole + 2 H+ + Phosphate in the cytosol. Phosphoribosylaminoimidazole synthase (EC 6.3.3.1), encoded by WP_084408964.1.
- L-Aspartate + Carbamoyl phosphate → N-Carbamoyl-L-aspartate + H+ + Phosphate in the cytosol. Aspartate carbamoyltransferase (EC 2.1.3.2), encoded by WP_084409020.1.
- (S)-Dihydroorotate + H2O ⇌ N-Carbamoyl-L-aspartate + H+ in the cytosol. Dihydroorotase (EC 3.5.2.3), encoded by WP_084408628.1 or WP_084409019.1.
- ATP + L-Glutamine + H2O + UTP → ADP + CTP + L-Glutamate + 2 H+ + Phosphate in the cytosol. CTP synthase (glutamine) (EC 6.3.4.2), encoded by WP_084411511.1.
- (S)-Dihydroorotate + Ubiquinone-8 → Orotate + Ubiquinol-8 in the cytosol. Dihydoorotic acid dehydrogenase (quinone8), encoded by WP_084410487.1.
- Orotidine 5'-phosphate + Diphosphate ⇌ Orotate + 5-Phospho-alpha-D-ribose 1-diphosphate in the cytosol. Orotate phosphoribosyltransferase (EC 2.4.2.10), encoded by WP_084411821.1.
- L-Glutamine + H2O + 5-Phospho-alpha-D-ribose 1-diphosphate → L-Glutamate + Diphosphate + 5-Phospho-beta-D-ribosylamine in the cytosol. Glutamine phosphoribosyldiphosphate amidotransferase (EC 2.4.2.14), encoded by WP_084408883.1.
- ATP + Glycine + 5-Phospho-beta-D-ribosylamine ⇌ ADP + N1-(5-Phospho-D-ribosyl)glycinamide + H+ + Phosphate in the cytosol. Phosphoribosylglycinamide synthase (EC 6.3.4.13), encoded by WP_084408964.1 or WP_084410294.1.
- (S)-Dihydroorotate + Menaquinone 8 → Menaquinol 8 + Orotate in the cytosol. Dihydroorotic acid (menaquinone-8), encoded by WP_084410487.1.
- (S)-Dihydroorotate + O2 → Hydrogen peroxide + Orotate in the cytosol. Dihydoorotic acid dehydrogenase  irreversible (EC 1.3.99.11), encoded by WP_084410487.1.
- H2O + IMP + NAD+ → H+ + NADH + Xanthosine 5'-phosphate in the cytosol. IMP dehydrogenase (EC 1.1.1.205), encoded by WP_084409136.1 or WP_084411750.1.
- ATP + Ammonium + Xanthosine 5'-phosphate → AMP + GMP + 2 H+ + Diphosphate in the cytosol. GMP synthase (EC 6.3.5.2), encoded by WP_084408798.1 or WP_084410449.1 or WP_084412210.1.
- DATP + GMP ⇌ DADP + GDP in the cytosol. Guanylate kinase  GMPdATP (EC 2.7.4.8), encoded by WP_084408899.1.
- ATP + L-Glutamine + H2O + Xanthosine 5'-phosphate → AMP + L-Glutamate + GMP + 2 H+ + Diphosphate in the cytosol. GMP synthase (EC 6.3.5.2), encoded by WP_084408798.1 or WP_084410449.1 or WP_084412210.1.
- H+ + Orotidine 5'-phosphate → CO2 + UMP in the cytosol. Orotidine-5'-phosphate decarboxylase (EC 4.1.1.23), encoded by WP_084409787.1.
- 5-amino-1-(5-phospho-D-ribosyl)imidazole-4-carboxylate + L-Aspartate + ATP → (S)-2-[5-Amino-1-(5-phospho-D-ribosyl)imidazole-4-carboxamido]succinate + ADP + H+ + Phosphate in the cytosol. Phosphoribosylaminoimidazolesuccinocarboxamide synthase (EC 6.3.2.6), encoded by WP_084411562.1.

Genes: WP_084409625.1, WP_084412201.1, WP_084412116.1, WP_084409020.1, WP_084411511.1, WP_084410487.1, WP_084408628.1, WP_084409019.1, WP_084408963.1, WP_084408899.1, WP_084408883.1, WP_084408798.1, WP_084410449.1, WP_084412210.1, WP_084409136.1, WP_084411750.1, WP_084409787.1, WP_084411821.1, WP_084408964.1, WP_084410294.1, WP_084411562.1, WP_084408140.1

Subsystem: Purine and Pyrimidine Biosynthesis